A KEGG organism pathway
Organism: Capricornis sumatraensis (Sumatran serow) (Eukaryotes > Animals > Mammals > Artiodactyla)
Derived from the reference map by orthology, which does not show that the pathway is active here.

[Interactions and regulation (reference wiring, genes placed by orthology)]
  C5 activates C5AR1.
  C5AR1 indirectly activates NFKB1/RELA.
  NFKB1/RELA has lost its interaction with NFKBIA.
  NFKB1/RELA induces expression of TNF, IL1B, IL6, IL12A/IL12B and CXCL8.
  CD14 activates TLR4.
  TLR4 activates the complex of MYD88 + TIRAP.
  C3AR1 indirectly activates NFKB1/RELA.
  Ethanol activates C1QA/C1QB/C1QC.
  Ethanol indirectly activates IL17A.
  IL17A activates the complex of IL17RA + IL17RC.
  The complex of IL17RA + IL17RC indirectly activates NFKBIA.
  The complex of LY96 + TLR4 activates TICAM1.
  TICAM1 activates the complex of TRAF3 + TRAF6.
  MYD88 activates the complex of IRAK1 + IRAK4.
  The complex of IRAK1 + IRAK4 activates TRAF6.
  TRAF6 activates the complex of MAP3K7 + TAB1 + TAB2.
  The complex of MAP3K7 + TAB1 + TAB2 activates CHUK/IKBKB/IKBKG by phosphorylation.
  CHUK/IKBKB/IKBKG phosphorylates NFKBIA.
  TRAF3 activates the complex of TBK1 + IKBKE.
  The complex of TBK1 + IKBKE activates IRF3 by phosphorylation.
  IRF3 induces expression of 138080686 [IFNA] group (138080686 [IFNA], 138080888 [IFNA], 138080958 [IFNA], 138080975 [IFNA], 138080980 [IFNA]) and 138081400 [IFNB].
  NFKB1/RELA induces expression of 138082033 [CXCL1_2_3].
  FASLG activates FAS.
  FAS activates FADD.
  FADD activates CASP8.
  CASP8 activates CASP3.
  TNF activates TNFRSF1A.
  TNFRSF1A activates the complex of FADD + TRADD and the complex of RIPK1 + TRADD.
  TNFRSF1A indirectly activates SREBF1.
  The complex of FADD + TRADD activates CASP8.
  The complex of RIPK1 + TRADD activates the complex of MAP3K7 + TAB3 + TAB2.
  The complex of MAP3K7 + TAB3 + TAB2 activates CHUK/IKBKB/IKBKG by phosphorylation.
  SREBF1 indirectly activates SREBF1.
  SREBF1 induces expression of FASN, ACACA, SCD/SCD5 and LPIN1/LPIN3/LPIN2.
  TRA2B group (TRA2B, TRA2A, 138074248 [TRA2], 138076051 [TRA2]) activates LPIN1/LPIN3/LPIN2.
  LPIN1/LPIN3/LPIN2 activates the complex of PPARA + PPARGC1A.
  LPIN1/LPIN3/LPIN2 inhibits SREBF1.
  The complex of PPARA + PPARGC1A induces expression of CPT1A, ACADVL, 138074323 [ACADM], ACOX3/ACOX1 and FABP1.
  ADIPOQ activates ADIPOR2/ADIPOR1.
  ADIPOR2/ADIPOR1 indirectly activates Calcium cation.
  Calcium cation activates CAMKK2.
  CAMKK2 activates PRKAA2 group (PRKAA2, PRKAA1, PRKAB2, PRKAB1, PRKAG3, PRKAG1, PRKAG2) by phosphorylation.
  PRKAA2 group activates PPARGC1A and MLYCD by phosphorylation.
  PRKAA2 group inhibits ACACB and ACACA by phosphorylation.
  PRKAA2 group activates NAD+.
  PRKAA2 group indirectly inhibits SREBF1.
  NAD+ activates SIRT1.
  Ethanol indirectly inhibits ADIPOR2/ADIPOR1 and PRKAA2 group.
  Ethanol activates NOX4.
  NOX4 activates Reactive oxygen species.
  Reactive oxygen species inhibits AKT3/AKT1/AKT2.
  Reactive oxygen species activates MAP3K5, MAP2K3/MAP2K6 and MAP3K14.
  MAP3K5 activates MAP2K4/MAP2K7.
  MAP2K4/MAP2K7 activates MAPK10/MAPK9/MAPK8 by phosphorylation.
  AKT3/AKT1/AKT2 activates CTNNB1 by phosphorylation.
  AKT3/AKT1/AKT2 inhibits GSK3B by phosphorylation.
  GSK3B inhibits CTNNB1 by phosphorylation.
  CTNNB1 activates TCF7 group (TCF7, TCF7L1, TCF7L2, LEF1).
  TCF7 group induces expression of CCND1.
  MAP2K3/MAP2K6 activates MAPK14 group (MAPK14, MAPK13, MAPK11, MAPK12).
  MAP3K14 activates CHUK/IKBKB/IKBKG.
  NFKBIA has lost its interaction with RELA/NFKB1.
  Acetaldehyde indirectly inhibits PRKAA2 group.
  Malonyl-CoA inhibits CPT1A/CPT1B/CPT1C.
  Reactive oxygen species indirectly inhibits PRKAA2 group.

[Genes]
  138081741: S-(hydroxymethyl)glutathione dehydrogenase / alcohol dehydrogenase [K00121; EC 1.1.1.284, 1.1.1.1]
  ALDH1B1 (138081370): aldehyde dehydrogenase (NAD+) [K00128; EC 1.2.1.3]
  ALDH3A2 (138084742): aldehyde dehydrogenase (NAD+) [K00128; EC 1.2.1.3]
  ALDH2 (138094098): aldehyde dehydrogenase (NAD+) [K00128; EC 1.2.1.3]
  ALDH9A1 (138072933): aldehyde dehydrogenase family 9 member A1 [K00149; EC 1.2.1.47, 1.2.1.3]
  ACOX3 (138081777): acyl-CoA oxidase [K00232; EC 1.3.3.6]
  ACOX1 (138082799): acyl-CoA oxidase [K00232; EC 1.3.3.6]
  138074323: acyl-CoA dehydrogenase [K00249; EC 1.3.8.7]
  SCD (138070149): stearoyl-CoA desaturase (Delta-9 desaturase) [K00507; EC 1.14.19.1]
  SCD5 (138082059): stearoyl-CoA desaturase (Delta-9 desaturase) [K00507; EC 1.14.19.1]
  FASN (138082989): fatty acid synthase, animal type [K00665; EC 2.3.1.85]
  C2 (138069480): complement component 2 [K01332; EC 3.4.21.43]
  MLYCD (138096262): malonyl-CoA decarboxylase [K01578; EC 4.1.1.9]
  ACACB (138093530): acetyl-CoA carboxylase / biotin carboxylase 2 [K01946; EC 6.4.1.2, 6.3.4.14, 2.1.3.15]
  CTNNB1 (138087350): catenin beta 1 [K02105]
  CASP3 (138078050): caspase 3 [K02187; EC 3.4.22.56]
  FADD (138084104): FAS-associated death domain protein [K02373]
  NFKB1 (138082416): nuclear factor NF-kappa-B p105 subunit [K02580]
  TCF7 (138085852): transcription factor 7 [K02620]
  RIPK1 (138098046): receptor-interacting serine/threonine-protein kinase 1 [K02861; EC 2.7.11.1]
  GSK3B (138083762): glycogen synthase kinase 3 beta [K03083; EC 2.7.11.26]
  TNF (138069470): tumor necrosis factor superfamily, member 2 [K03156]
  TNFRSF1A (138078002): tumor necrosis factor receptor superfamily member 1A [K03158]
  TRADD (138096638): tumor necrosis factor receptor type 1-associated DEATH domain protein [K03171]
  TRAF3 (138095161): TNF receptor-associated factor 3 [K03174]
  TRAF6 (138092692): TNF receptor-associated factor 6 [K03175; EC 2.3.2.27]
  C1QA (138076582): complement C1q subcomponent subunit A [K03986]
  C1QB (138076021): complement C1q subcomponent subunit B [K03987]
  C1QC (138075943): complement C1q subcomponent subunit C [K03988]
  138069662: LOW QUALITY PROTEIN: complement C4-A-like [K03989]
  C5 (138080838): complement component 5 [K03994]
  C3AR1 (138079255): C3a anaphylatoxin chemotactic receptor [K04009]
  C5AR1 (138096269): C5a anaphylatoxin chemotactic receptor 1 [K04010]
  FASLG (138090829): tumor necrosis factor ligand superfamily member 6 [K04389]
  FAS (138070526): tumor necrosis factor receptor superfamily member 6 [K04390]
  CD14 (138085334): monocyte differentiation antigen CD14 [K04391]
  CASP8 (138075376): caspase 8 [K04398; EC 3.4.22.61]
  TAB1 (138077791): TAK1-binding protein 1 [K04403]
  TAB2 (138089527): TAK1-binding protein 2 [K04404]
  MAP3K5 (138089668): mitogen-activated protein kinase kinase kinase 5 [K04426; EC 2.7.11.25]
  MAP3K7 (138089456): mitogen-activated protein kinase kinase kinase 7 [K04427; EC 2.7.11.25]
  MAP2K4 (138083165): mitogen-activated protein kinase kinase 4 [K04430; EC 2.7.12.2]
  MAP2K7 (138085139): mitogen-activated protein kinase kinase 7 [K04431; EC 2.7.12.2]
  MAP2K3 (138083023): mitogen-activated protein kinase kinase 3 [K04432; EC 2.7.12.2]
  MAP2K6 (138083118): mitogen-activated protein kinase kinase 6 [K04433; EC 2.7.12.2]
  MAPK10 (138081771): mitogen-activated protein kinase 8/9/10 (c-Jun N-terminal kinase) [K04440; EC 2.7.11.24]
  MAPK9 (138085763): mitogen-activated protein kinase 8/9/10 (c-Jun N-terminal kinase) [K04440; EC 2.7.11.24]
  MAPK8 (138087827): mitogen-activated protein kinase 8/9/10 (c-Jun N-terminal kinase) [K04440; EC 2.7.11.24]
  MAPK14 (138069551): p38 MAP kinase [K04441; EC 2.7.11.24]
  MAPK13 (138069798): p38 MAP kinase [K04441; EC 2.7.11.24]
  MAPK11 (138077601): p38 MAP kinase [K04441; EC 2.7.11.24]
  MAPK12 (138078430): p38 MAP kinase [K04441; EC 2.7.11.24]
  AKT3 (138090166): RAC serine/threonine-protein kinase [K04456; EC 2.7.11.1]
  AKT1 (138095368): RAC serine/threonine-protein kinase [K04456; EC 2.7.11.1]
  AKT2 (138095815): RAC serine/threonine-protein kinase [K04456; EC 2.7.11.1]
  MAP3K14 (138083864): mitogen-activated protein kinase kinase kinase 14 [K04466; EC 2.7.11.25]
  CHUK (138070119): inhibitor of nuclear factor kappa-B kinase subunit alpha [K04467; EC 2.7.11.10]
  TCF7L1 (138082951): transcription factor 7-like 1 [K04490]
  TCF7L2 (138070171): transcription factor 7-like 2 [K04491]
  LEF1 (138081763): lymphoid enhancer-binding factor 1 [K04492]
  CCND1 (138082879): G1/S-specific cyclin-D1 [K04503]
  IL1B (138081260): interleukin 1 beta [K04519]
  MYD88 (138087087): myeloid differentiation primary response protein MyD88 [K04729]
  IRAK1 (138070875): interleukin-1 receptor-associated kinase 1 [K04730; EC 2.7.11.1]
  IRAK4 (138078086): interleukin-1 receptor-associated kinase 4 [K04733; EC 2.7.11.1]
  NFKBIA (138095131): NF-kappa-B inhibitor alpha [K04734]
  RELA (138083029): transcription factor p65 [K04735]
  IL17RA (138078795): interleukin 17 receptor A [K05164]
  IL17RC (138087773): interleukin 17 receptor C [K05166]
  138091179: lipopolysaccharide-binding protein [K05399]
  LBP (138091461): lipopolysaccharide-binding protein [K05399]
  LY96 (138088635): lymphocyte antigen 96 [K05400]
  TIRAP (138083386): toll-interleukin 1 receptor (TIR) domain-containing adaptor protein [K05403]
  IL6 (138080389): interleukin 6 [K05405]
  IL12A (138085123): interleukin 12A [K05406]
  TBK1 (138077886): TANK-binding kinase 1 [K05410; EC 2.7.11.10]
  IRF3 (138095809): interferon regulatory factor 3 [K05411]
  138080686: interferon alpha-2-like [K05414]
  138080888: interferon alpha-2-like [K05414]
  138080958: interferon alpha-H [K05414]
  138080975: interferon alpha-1-like [K05414]
  138080980: interferon alpha-B-like [K05414]
  138081400: interferon beta-2-like [K05415]
  IL12B (138086135): interleukin 12B [K05425]
  IL17A (138069730): interleukin 17A [K05489]
  138082033: growth-regulated alpha protein [K05505]
  TICAM1 (138085951): toll-like receptor adapter molecule 1 [K05842]
  SREBF1 (138084176): sterol regulatory element-binding transcription factor 1 [K07197]
  PRKAA2 (138073272): 5'-AMP-activated protein kinase, catalytic alpha subunit [K07198; EC 2.7.11.31]
  PRKAA1 (138094699): 5'-AMP-activated protein kinase, catalytic alpha subunit [K07198; EC 2.7.11.31]
  PRKAB2 (138073984): 5'-AMP-activated protein kinase, regulatory beta subunit [K07199]
  PRKAB1 (138093658): 5'-AMP-activated protein kinase, regulatory beta subunit [K07199]
  PRKAG3 (138075299): 5'-AMP-activated protein kinase, regulatory gamma subunit [K07200]
  PRKAG1 (138078991): 5'-AMP-activated protein kinase, regulatory gamma subunit [K07200]
  PRKAG2 (138079967): 5'-AMP-activated protein kinase, regulatory gamma subunit [K07200]
  FOXO1 (138088956): forkhead box protein O1 [K07201]
  PPARGC1A (138082369): alpha peroxisome proliferator-activated receptor gamma coactivator 1-alpha [K07202]
  IKBKB (138077783): inhibitor of nuclear factor kappa-B kinase subunit beta [K07209; EC 2.7.11.10]
  IKBKG (138071406): inhibitor of nuclear factor kappa-B kinase subunit gamma [K07210]
  IKBKE (138090566): inhibitor of nuclear factor kappa-B kinase subunit epsilon [K07211; EC 2.7.11.10]
  PPARA (138077870): peroxisome proliferator-activated receptor alpha [K07294]
  ADIPOQ (138090515): adiponectin [K07296]
  ADIPOR2 (138078013): adiponectin receptor [K07297]
  ADIPOR1 (138090181): adiponectin receptor [K07297]
  CAMKK2 (138093759): calcium/calmodulin-dependent protein kinase kinase 2 [K07359; EC 2.7.11.17]
  CYP2E1 (138070195): cytochrome P450 family 2 subfamily E1 [K07415; EC 1.14.14.-]
  FABP1 (138083608): fatty acid-binding protein 1, liver [K08750]
  CPT1A (138084366): carnitine O-palmitoyltransferase 1, liver isoform [K08765; EC 2.3.1.21]
  FOXO3 (138089520): forkhead box protein O3 [K09408]
  ACADVL (138082848): very long chain acyl-CoA dehydrogenase [K09479; EC 1.3.8.9]
  CXCL8 (138082320): interleukin 8 [K10030]
  TLR4 (138080988): toll-like receptor 4 [K10160]
  ACACA (138084498): acetyl-CoA carboxylase / biotin carboxylase 1 [K11262; EC 6.4.1.2, 6.3.4.14, 2.1.3.15]
  SIRT1 (138087366): NAD-dependent protein deacetylase sirtuin 1 [K11411; EC 2.3.1.286]
  TAB3 (138071249): TAK1-binding protein 3 [K12793]
  138074248: transformer-2 protein [K12897]
  138076051: transformer-2 protein [K12897]
  TRA2B (138076491): transformer-2 protein [K12897]
  TRA2A (138079816): transformer-2 protein [K12897]
  138082337: alcohol dehydrogenase 1/7 [K13951; EC 1.1.1.1]
  138081755: alcohol dehydrogenase 6 [K13952; EC 1.1.1.1]
  138082456: alcohol dehydrogenase 4 [K13980; EC 1.1.1.1]
  ALDH7A1 (138085238): aldehyde dehydrogenase family 7 member A1 [K14085; EC 1.2.1.31, 1.2.1.8, 1.2.1.3]
  LPIN1 (138089157): phosphatidate phosphatase LPIN [K15728; EC 3.1.3.4]
  LPIN3 (138091078): phosphatidate phosphatase LPIN [K15728; EC 3.1.3.4]
  LPIN2 (138097616): phosphatidate phosphatase LPIN [K15728; EC 3.1.3.4]
  CPT1B (138078152): carnitine O-palmitoyltransferase 1, muscle isoform [K19523; EC 2.3.1.21]
  CPT1C (138095887): carnitine O-palmitoyltransferase 1, brain isoform [K19524; EC 2.3.1.21]
  NOX4 (138083300): NADPH oxidase 4 [K21423; EC 1.6.3.-]

Name of this pathway: Alcoholic liver disease - Capricornis sumatraensis (Sumatran serow)
KEGG pathway csum04936
Class: Human Diseases > Endocrine and metabolic disease
